Organism: Suttonella ornithocola. Proteins placed by automatic annotation (unreviewed entries).

Sub-pathway: (S)-dihydroorotate from bicarbonate
Step 1 of 3: carbamoyl-phosphate synthase (glutamine-hydrolyzing) (EC 6.3.5.5); glutaminase (EC 3.5.1.2). Genes: carA (NCTC13337_01388, A0A380MS82)
  hydrogencarbonate + L-glutamine + 2 ATP + H2O = carbamoyl phosphate + L-glutamate + 2 ADP + phosphate + 2 H(+) [RHEA:18633]
  L-glutamine + H2O = L-glutamate + NH4(+) [RHEA:15889]
Step 1 of 3: carbamoyl-phosphate synthase (glutamine-hydrolyzing) (EC 6.3.5.5); carbamoyl-phosphate synthase (ammonia) (EC 6.3.4.16). Genes: carB (NCTC13337_01386, A0A380MVQ9)
  hydrogencarbonate + L-glutamine + 2 ATP + H2O = carbamoyl phosphate + L-glutamate + 2 ADP + phosphate + 2 H(+) [RHEA:18633]
  hydrogencarbonate + NH4(+) + 2 ATP = carbamoyl phosphate + 2 ADP + phosphate + 2 H(+) [RHEA:18029]
Step 2 of 3: aspartate carbamoyltransferase (EC 2.1.3.2). Genes: pyrB_1 (NCTC13337_01382, A0A380MU83)
  carbamoyl phosphate + L-aspartate = N-carbamoyl-L-aspartate + phosphate + H(+) [RHEA:20013]
Step 3 of 3: dihydroorotase (EC 3.5.2.3). Genes: pyrC (NCTC13337_00081, A0A380MLV8)
  (S)-dihydroorotate + H2O = N-carbamoyl-L-aspartate + H(+) [RHEA:24296]

Sub-pathway: orotate from (S)-dihydroorotate (quinone route)
Step 1 of 1: dihydroorotate dehydrogenase (quinone) (EC 1.3.5.2). Genes: pyrD (NCTC13337_01506, A0A380MTU7)
  (S)-dihydroorotate + a quinone = orotate + a quinol [RHEA:30187]

Sub-pathway: UMP from orotate
Step 1 of 2: orotate phosphoribosyltransferase (EC 2.4.2.10). Genes: pyrE (NCTC13337_01570, A0A380MT14)
  orotidine 5'-phosphate + diphosphate = orotate + 5-phospho-alpha-D-ribose 1-diphosphate [RHEA:10380]
Step 2 of 2: orotidine-5'-phosphate decarboxylase (EC 4.1.1.23). Genes: pyrF (NCTC13337_01286, A0A380MSX0)
  orotidine 5'-phosphate + H(+) = UMP + CO2 [RHEA:11596]

Not placed at a step:
Other members. Genes: pyrB_2 (NCTC13337_02079, A0A380MWG7)

Pathway: UMP biosynthesis via de novo pathway (pyrimidine metabolism) in Suttonella ornithocola.
